Organism: Glycine max
Source: MapMan bin assignment (PLAZA 5.0)

Biosynthesis (42):
ACS, ACS1, ACS2, Glyma.02G268400, LOC100500423, LOC100775969, LOC100778925, LOC100782033, LOC100783062, LOC100784455, LOC100784459, LOC100785039, LOC100785514, LOC100789627, LOC100790527, LOC100790622, LOC100791024, LOC100791928, LOC100792063, LOC100793020, LOC100793294, LOC100793740, LOC100793912, LOC100794758, LOC100794816,
LOC100796909, LOC100797692, LOC100799562, LOC100799641, LOC100799963, LOC100800568, LOC100800616, LOC100803507, LOC100806268, LOC100807427, LOC100808025, LOC100813347, LOC100814810, LOC100815336, LOC100817401, LOC100819184, LOC100820256

Perception and signal transduction (56):
- LOC100787425 (ethylene receptor 2)
- LOC100817575 (transmembrane protein 222-like)
- Glyma.04G135200
- LOC100806185 (uncharacterized membrane protein At1g75140)
- LOC100800288 (putative ETHYLENE INSENSITIVE 3-like 4 protein)
- LOC100808386 (tetratricopeptide repeat protein 1-like)
- LOC100786182 (EIN3-binding F-box protein 1)
- LOC100802948 (ethylene receptor 2)
- LOC100775868 (protein ETHYLENE INSENSITIVE 3)
- Glyma.13G195400
- LOC100818629 (ETHYLENE INSENSITIVE 3-like 1 protein)
- LOC100795799 (ethylene receptor)
- LOC100812291 (EIN3-binding F-box protein 1)
- LOC100777079 (protein ETHYLENE INSENSITIVE 3)
- Glyma.13G195500
- LOC100792339 (EIN3-binding F-box protein 1)
- LOC100795340 (ethylene receptor)
- LOC100775768 (serine/threonine-protein kinase CTR1)
- Glyma.15G020050
- LOC100779664 (transmembrane protein 222-like)
- EIN4 (GAF/HisKA/CheY-like REC domain-containing protein)
- Glyma.11G156100
- LOC106795211 (putative ETHYLENE INSENSITIVE 3-like 4 protein)
- LOC100805418 (EIN3-binding F-box protein 1)
- LOC100798037 (ETHYLENE INSENSITIVE 3-like 1 protein)
- Glyma.03G130700
- Glyma.19G132700
- LOC100800648 (serine/threonine-protein kinase CTR1)
- LOC100807406 (ETHYLENE INSENSITIVE 3-like 3 protein)
- Glyma.15G234000
- ETR2 (ethylene receptor)
- LOC100527909 (uncharacterized LOC100527909)
- Glyma.19G130900
- LOC100799775 (tetratricopeptide repeat protein 1)
- LOC100781309 (ethylene-insensitive protein 2)
- LOC100810495 (uncharacterized membrane protein At1g75140)
- LOC100792585 (tetratricopeptide repeat protein 1)
- LOC100810555 (serine/threonine-protein kinase CTR1)
- Glyma.07G274000
- Glyma.03G128400
- LOC100819226 (EIN3-binding F-box protein 1)
- Glyma.19G249100
- LOC100789795 (putative ETHYLENE INSENSITIVE 3-like 4 protein)
- LOC100820247 (EIN3-binding F-box protein 1)
- LOC100801190 (ethylene-insensitive protein 2)
- LOC100802569 (ethylene response sensor 1)
- GRR1 (putative EIN3-binding F-box protein)
- LOC100813034 (ethylene-insensitive protein 2)
- LOC100786957 (transmembrane protein 222-like)
- LOC100787894 (serine/threonine-protein kinase CTR1)
- LOC100794417 (ethylene response sensor 1)
- LOC100817300 (putative ETHYLENE INSENSITIVE 3-like 4 protein)
- LOC100791051 (ETHYLENE INSENSITIVE 3-like 1 protein)
- LOC100811462 (protein EIN4)
- LOC100805023 (protein EIN4)
- LOC100812970 (ETHYLENE INSENSITIVE 3-like 3 protein)

MapMan bin: Phytohormone action > ethylene
Identifier: 11.5
Parent bin: Phytohormone action
Child terms with annotated genes: Phytohormone action > ethylene > biosynthesis (42); Phytohormone action > ethylene > perception and signal transduction (56)
